GDP-D-rhamnose biosynthesis

Organism: Zea mays ver5
Source: Plant Reactome R-ZMY-1119428

Inferred computationally, by protein orthology, from the curated rice pathway; names of forms and residue numbers follow that pathway's proteins.

Parent pathway: Carbohydrate metabolism

Steps:

(1) GDP-mannose 4,6-dehydratase
Equation: GDP-Man [cytosol] -> H2O [cytosol] + GDP-4-dehydro-6-deoxy-D-mannose [cytoplasm]
Enzyme or catalyst: GDP-mannose 4,6-dehydratase [Golgi membrane], GDP-mannose 4,6-dehydratase activity (EC 4.2.1.47)
Where:
  GDP-Man = GDP-alpha-D-mannose(2-)
  GDP-4-dehydro-6-deoxy-D-mannose = GDP-4-dehydro-6-deoxy-alpha-D-mannose
  GDP-mannose 4,6-dehydratase = any of Zm00001eb317540, Homologues of NAD dependent epimerase/dehydratase family domain containing protein (LOC_OS04G52730.1), Homologues of GDP-mannose 4,6 dehydratase 2 (LOC_OS06G04620.1), Zm00001eb257590, Homologues of NAD dependent epimerase/dehydratase family protein (LOC_OS08G03570.1), Homologues of NAD dependent epimerase/dehydratase family domain containing protein (LOC_OS03G16980.1), Homologues of UDP-glucuronate 4-epimerase (LOC_OS03G14540.1), Homologues of NAD dependent epimerase/dehydratase family protein (LOC_OS06G08810.1), Homologues of NAD dependent epimerase/dehydratase family domain containing protein (LOC_OS03G17000.1)
  Homologues of NAD dependent epimerase/dehydratase family domain containing protein (LOC_OS04G52730.1) = any of Zm00001eb431050, Zm00001eb070550
  Homologues of GDP-mannose 4,6 dehydratase 2 (LOC_OS06G04620.1) = any of Zm00001eb270090, Zm00001eb377770
  Homologues of NAD dependent epimerase/dehydratase family protein (LOC_OS08G03570.1) = any of Zm00001eb396490, Zm00001eb014110
  Homologues of NAD dependent epimerase/dehydratase family domain containing protein (LOC_OS03G16980.1) = any of Zm00001eb012580, Zm00001eb397580
  Homologues of UDP-glucuronate 4-epimerase (LOC_OS03G14540.1) = any of Zm00001eb438750, Zm00001eb398580, Zm00001eb010710
  Homologues of NAD dependent epimerase/dehydratase family protein (LOC_OS06G08810.1) = any of Zm00001eb278370, Zm00001eb374410
  Homologues of NAD dependent epimerase/dehydratase family domain containing protein (LOC_OS03G17000.1) = any of Zm00001eb155810, Zm00001eb397570, Zm00001eb012590, Zm00001eb043460
Leads on, in another pathway, to: GDP-L-fucose synthase (in GDP-L-fucose biosynthesis I (from GDP-D-mannose))

Members (19): Zm00001eb010710, Zm00001eb012580, Zm00001eb012590, Zm00001eb014110, Zm00001eb043460, Zm00001eb070550, Zm00001eb155810, Zm00001eb257590, Zm00001eb270090, Zm00001eb278370, Zm00001eb317540, Zm00001eb374410, Zm00001eb377770, Zm00001eb396490, Zm00001eb397570, Zm00001eb397580, Zm00001eb398580, Zm00001eb431050, Zm00001eb438750